Pathway: Virion - Lassa virus and SFTS virus - Pituophis catenifer annectens (San Diego gophersnake)
KEGG pathway pcae03273
Organism: Pituophis catenifer annectens (San Diego gophersnake) (Eukaryotes > Animals > Reptiles > Squamata)
Derived from the reference map by orthology, which does not show that the pathway is active here.
Class: Genetic Information Processing > Information processing in viruses

## Genes
  DAG1 (139312382): dystroglycan 1 [K06265]
  LAMP1 (139316459): (RefSeq) lysosome-associated membrane glycoprotein 1 [K06528]
  LAMP2 (139322784): (RefSeq) lysosome-associated membrane glycoprotein 2 isoform X1 [K06528]
  139310797: hepatic lectin-like [K06563]
  MYH10 (139312558): (RefSeq) myosin-10 isoform X1 [K10352]
  MYH9 (139319466): (RefSeq) myosin-9 isoform X1 [K10352]
  139325218: myosin-11 isoform X1 [K10352]
  PCDH1 (139313729): protocadherin delta 1 [K16498]
  PCDH20 (139316433): protocadherin delta 1 [K16498]
  PCDH9 (139316520): protocadherin delta 1 [K16498]
  PCDH11X (139322879): protocadherin delta 1 [K16498]
